Protein modification > targeting peptide maturation > mitochondrion > IMP inner mitochondrial membrane signal peptidase heterodimer > component IMP1
Arabidopsis thaliana, MapMan bin assignment (MapMan store resource 532)

Identifier: 18.11.2.1.1
Parent bin: Protein modification > targeting peptide maturation > mitochondrion > IMP inner mitochondrial membrane signal peptidase heterodimer

Genes assigned to this bin (3):
- AT1G23465 (Peptidase S24/S26A/S26B/S26C family protein)
- AT1G29960 (Peptidase S24/S26A/S26B/S26C family protein)
- AT1G53530 (Peptidase S24/S26A/S26B/S26C family protein)
